L-valine biosynthesis in Chlorobaculum tepidum TLS

Class: Amino-acid biosynthesis. Proteins placed by automatic annotation (unreviewed entries).

Sub-pathway: L-valine from pyruvate
Step 1 of 4: acetolactate synthase (EC 2.2.1.6). Genes: ilvB (CT0618, Q8KER5), ilvN (CT0617, Q8KER6)
  2 pyruvate + H(+) = (2S)-2-acetolactate + CO2 [RHEA:25249]
Step 4 of 4: branched-chain-amino-acid transaminase (EC 2.6.1.42). Genes: ilvE (CT1605, Q8KC21)
  L-isoleucine + 2-oxoglutarate = (S)-3-methyl-2-oxopentanoate + L-glutamate [RHEA:24801]
  L-leucine + 2-oxoglutarate = 4-methyl-2-oxopentanoate + L-glutamate [RHEA:18321]
  L-valine + 2-oxoglutarate = 3-methyl-2-oxobutanoate + L-glutamate [RHEA:24813]
